Pyridoxine 5'-phosphate biosynthesis in Roseivivax sediminis

Class: Cofactor biosynthesis. Proteins placed by automatic annotation (unreviewed entries).

Sub-pathway: pyridoxine 5'-phosphate from D-erythrose 4-phosphate
Step 4 of 5: 4-hydroxythreonine-4-phosphate dehydrogenase (EC 1.1.1.262). Genes: pdxA (SAMN04515678_106260, A0A1I1Y2Q6)
  4-(phosphooxy)-L-threonine + NAD(+) = 3-amino-2-oxopropyl phosphate + CO2 + NADH [RHEA:32275]
Step 5 of 5: pyridoxine 5'-phosphate synthase (EC 2.6.99.2). Genes: pdxJ (SAMN04515678_109125, A0A1I2A7P4)
  3-amino-2-oxopropyl phosphate + 1-deoxy-D-xylulose 5-phosphate = pyridoxine 5'-phosphate + phosphate + 2 H2O + H(+) [RHEA:15265]
